Organism: Phoenicopterus ruber ruber. Proteins placed by automatic annotation (unreviewed entries).

Member: diacylglycerol kinase (ATP) (EC 2.7.1.107). Genes: N337_07069 (A0A091U6Z1), N337_02364 (A0A091UGE0)
  a 1,2-diacyl-sn-glycerol + ATP = a 1,2-diacyl-sn-glycero-3-phosphate + ADP + H(+) [RHEA:10272]
  1,2-di-(9Z-octadecenoyl)-sn-glycerol + ATP = 1,2-di-(9Z-octadecenoyl)-sn-glycero-3-phosphate + ADP + H(+) [RHEA:40327]
Member: diacylglycerol kinase (ATP) (EC 2.7.1.107). Genes: N337_06699 (A0A091TZK2)
  1,2-di-(9Z-octadecenoyl)-sn-glycerol + ATP = 1,2-di-(9Z-octadecenoyl)-sn-glycero-3-phosphate + ADP + H(+) [RHEA:40327]
  a 1,2-diacyl-sn-glycerol + ATP = a 1,2-diacyl-sn-glycero-3-phosphate + ADP + H(+) [RHEA:10272]
Member: diacylglycerol kinase (ATP) (EC 2.7.1.107); acylglycerol kinase (EC 2.7.1.94); ceramide kinase (EC 2.7.1.138). Genes: N337_05131 (A0A091UH83)
  1,2-di-(9Z-octadecenoyl)-sn-glycerol + ATP = 1,2-di-(9Z-octadecenoyl)-sn-glycero-3-phosphate + ADP + H(+) [RHEA:40327]
  a 1,2-diacyl-sn-glycerol + ATP = a 1,2-diacyl-sn-glycero-3-phosphate + ADP + H(+) [RHEA:10272]
  a 1-acyl-sn-glycerol + ATP = a 1-acyl-sn-glycero-3-phosphate + ADP + H(+) [RHEA:33747]
  1-(5Z,8Z,11Z,14Z-eicosatetraenoyl)-sn-glycerol + ATP = 1-(5Z,8Z,11Z,14Z-eicosatetraenoyl)-sn-glycero-3-phosphate + ADP + H(+) [RHEA:43328]
  a monoacylglycerol + ATP = a monoacyl-sn-glycero-3-phosphate + ADP + H(+) [RHEA:19293]
  1-(9Z-octadecenoyl)-sn-glycerol + ATP = 1-(9Z-octadecenoyl)-sn-glycero-3-phosphate + ADP + H(+) [RHEA:41079]
  a 2-acylglycerol + ATP = a 2-acyl-sn-glycerol 3-phosphate + ADP + H(+) [RHEA:39847]
  1-hexadecanoyl-sn-glycerol + ATP = 1-hexadecanoyl-sn-glycero-3-phosphate + ADP + H(+) [RHEA:43308]
  N-(hexanoyl)sphing-4-enine + ATP = N-hexanoylsphing-4-enine 1-phosphate + ADP + H(+) [RHEA:43312]
  2-(5Z,8Z,11Z,14Z-eicosatetraenoyl)-glycerol + ATP = 2-(5Z,8Z,11Z,14Z-eicosatetraenoyl)-sn-glycero-3-phosphate + ADP + H(+) [RHEA:43316]
  an N-acylsphing-4-enine + ATP = an N-acylsphing-4-enine 1-phosphate + ADP + H(+) [RHEA:17929]
Member: diacylglycerol kinase (ATP) (EC 2.7.1.107); alkylglycerol kinase (EC 2.7.1.93). Genes: N337_09630 (A0A091U3I2)
  1,2-di-(9Z-octadecenoyl)-sn-glycerol + ATP = 1,2-di-(9Z-octadecenoyl)-sn-glycero-3-phosphate + ADP + H(+) [RHEA:40327]
  a 1,2-diacyl-sn-glycerol + ATP = a 1,2-diacyl-sn-glycero-3-phosphate + ADP + H(+) [RHEA:10272]
  1-octadecanoyl-2-(5Z,8Z,11Z,14Z-eicosatetraenoyl)-sn-glycerol + ATP = 1-octadecanoyl-2-(5Z,8Z,11Z,14Z-eicosatetraenoyl)-sn-glycero-3-phosphate + ADP + H(+) [RHEA:40323]
  1,2-didecanoyl-sn-glycerol + ATP = 1,2-didecanoyl-sn-glycero-3-phosphate + ADP + H(+) [RHEA:43428]
  a 1-O-alkyl-sn-glycerol + ATP = a 1-O-alkyl-sn-glycero-3-phosphate + ADP + H(+) [RHEA:16937]
  1-O-hexadecyl-2-acetyl-sn-glycerol + ATP = 1-O-hexadecyl-2-acetyl-sn-glycero-3-phosphate + ADP + H(+) [RHEA:41676]
  1-O-hexadecyl-sn-glycerol + ATP = 1-O-hexadecyl-sn-glycero-3-phosphate + ADP + H(+) [RHEA:41672]
  1-O-alkyl-2-acyl-sn-glycerol + ATP = 1-O-alkyl-2-acyl-sn-glycero-3-phosphate + ADP + H(+) [RHEA:44072]
  1-O-hexadecyl-2-(5Z,8Z,11Z,14Z-eicosatetraenoyl)-sn-glycerol + ATP = 1-O-hexadecyl-2-(5Z,8Z,11Z,14Z-eicosatetraenoyl)-sn-glycero-3-phosphate + ADP + H(+) [RHEA:40403]
  1-hexadecanoyl-2-(9Z-octadecenoyl)-sn-glycerol + ATP = 1-hexadecanoyl-2-(9Z-octadecenoyl)-sn-glycero-3-phosphate + ADP + H(+) [RHEA:43416]
  1-O-hexadecyl-2-(9Z-octadecenoyl)-sn-glycerol + ATP = 1-O-hexadecyl-2-(9Z-octadecenoyl)-sn-glycero-3-phosphate + ADP + H(+) [RHEA:40407]
  1,2-di-(5Z,8Z,11Z,14Z)-eicosatetraenoyl-sn-glycerol + ATP = 1,2-di-(5Z,8Z,11Z,14Z)-eicosatetraenoyl-sn-glycero-3-phosphate + ADP + H(+) [RHEA:40351]
  1-eicosanoyl-2-(5Z,8Z,11Z,14Z)-eicosatetraenoyl-sn-glycerol + ATP = 1-eicosanoyl-2-(5Z,8Z,11Z,14Z)-eicosatetraenoyl-sn-glycero-3-phosphate + ADP + H(+) [RHEA:40331]
  1-hexadecanoyl-2-(5Z,8Z,11Z,14Z-eicosatetraenoyl)-sn-glycerol + ATP = 1-hexadecanoyl-2-(5Z,8Z,11Z,14Z-eicosatetraenoyl)-sn-glycero-3-phosphate + ADP + H(+) [RHEA:40335]
  1,2-ditetradecanoyl-sn-glycerol + ATP = 1,2-ditetradecanoyl-sn-glycero-3-phosphate + ADP + H(+) [RHEA:43444]
  1-(9Z-octadecenoyl)-2-hexadecanoyl-sn-glycerol + ATP = 1-(9Z)-octadecenoyl-2-hexadecanoyl-sn-glycero-3-phosphate + ADP + H(+) [RHEA:43420]
  1-octadecanoyl-2-(4Z,7Z,10Z,13Z,16Z,19Z-docosahexaenoyl)-sn-glycerol + ATP = 1-octadecanoyl-2-(4Z,7Z,10Z,13Z,16Z,19Z-docosahexaenoyl)-sn-glycero-3-phosphate + ADP + H(+) [RHEA:40359]
  1-octadecanoyl-2-(9Z-octadecenoyl)-sn-glycerol + ATP = 1-octadecanoyl-2-(9Z-octadecenoyl)-sn-glycero-3-phosphate + ADP + H(+) [RHEA:43424]

Pathway: glycerolipid metabolism (lipid metabolism) in Phoenicopterus ruber ruber.
